Tartrate degradation in Novosphingobium kunmingense

Class: Carbohydrate acid metabolism. Proteins placed by automatic annotation (unreviewed entries).

Sub-pathway: 2-hydroxy-3-oxosuccinate from L-tartrate
Step 1 of 1: tartrate dehydrogenase (EC 1.1.1.93); D-malate dehydrogenase (decarboxylating) (EC 1.1.1.83); tartrate decarboxylase (EC 4.1.1.73). Genes: B0I00_3064 (A0A2N0H3X1)
  (2R,3R)-tartrate + NAD(+) = 2-hydroxy-3-oxosuccinate + NADH + H(+) [RHEA:15209]
  (R)-malate + NAD(+) = pyruvate + CO2 + NADH [RHEA:18365]
  (2R,3S)-tartrate + NAD(+) = 2-hydroxy-3-oxosuccinate + NADH + H(+) [RHEA:16457]
  (2R,3R)-tartrate + H(+) = (R)-glycerate + CO2 [RHEA:13317]
  tartrate + NAD(+) = 2-hydroxy-3-oxosuccinate + NADH + H(+) [RHEA:18853]
